# Cardiac muscle contraction - Buteo buteo (common buzzard)
KEGG pathway bbut04260
Organism: Buteo buteo (common buzzard) (Eukaryotes > Animals > Birds > Accipitriformes)
Derived from the reference map by orthology, which does not show that the pathway is active here.
Only part of this genome's gene assignments is listed here.
Class: Organismal Systems > Circulatory system

Contraction of the heart is a complex process initiated by the electrical excitation of cardiac myocytes (excitation-contraction coupling, ECC). In cardiac myocytes, Ca2+ influx induced by activation of voltage-dependent L-type Ca channels (DHP receptors) upon membrane depolarization triggers the release of Ca2+ via Ca2+ release channels (ryanodine receptors) of sarcoplasmic reticulum (SR) through a Ca2+ -induced Ca release (CICR) mechanism. Ca2+ ions released via the CICR mechanism diffuse through the cytosolic space to contractile proteins to bind to troponinC resulting in the release of inhibition induced by troponinI. The Ca2+ binding to troponinC thereby triggers the sliding of thin and thick filaments, that is, the activation of a crossbridge and subsequent cardiac force development and/or cell shortening. Recovery occurs as Ca2+ is pumped out of the cell by the Na+/Ca2+ exchanger (NCX) or is returned to the sarcoplasmic reticulum (SR) by sarco(endo)plasmic Ca2+ -ATPase (SERCA) pumps on the non-junctional region of the SR.

Interactions and regulation (reference wiring, genes placed by orthology):
Calcium cation binds TNNC1.
TNNC1 binds TNNT2.
TNNT2 binds TPM1 group (TPM1, TPM2, TPM3, TPM4).
TPM1 group binds ACTC1/142040408 [ACTC1].
ACTC1/142040408 [ACTC1] binds MYL2 group (MYL2, MYL3, 142025810 [MYH6_7], 142025939 [MYH6_7], 142027972 [MYH6_7], 142035061 [MYL4]).
Calcium cation dissociates from TNNC1.
TNNT2 binds TNNC1.
ACTC1/142040408 [ACTC1] dissociates from MYL2 group.

Genes:
UQCRFS1 (142036695): ubiquinol-cytochrome c reductase iron-sulfur subunit [K00411; EC 7.1.1.8]
CYC1 (142029383): ubiquinol-cytochrome c reductase cytochrome c1 subunit [K00413]
UQCRC1 (142042653): ubiquinol-cytochrome c reductase core subunit 1 [K00414]
UQCRC2 (142045359): ubiquinol-cytochrome c reductase core subunit 2 [K00415]
UQCRH (142035181): ubiquinol-cytochrome c reductase subunit 6 [K00416]
UQCRQ (142044515): ubiquinol-cytochrome c reductase subunit 8 [K00418]
UQCR10 (142037444): ubiquinol-cytochrome c reductase subunit 9 [K00419]
UQCR11 (142035406): ubiquinol-cytochrome c reductase subunit 10 [K00420]
142027147: aspartate beta-hydroxylase [K00476; EC 1.14.11.16]
ASPH (142029073): aspartate beta-hydroxylase [K00476; EC 1.14.11.16]
142028426: sodium/potassium-transporting ATPase subunit alpha [K01539; EC 7.2.2.13]
ATP1A1 (142033869): sodium/potassium-transporting ATPase subunit alpha-1 [K01539; EC 7.2.2.13]
142036907: sodium/potassium-transporting ATPase subunit alpha [K01539; EC 7.2.2.13]
ATP1B3 (142032747): sodium/potassium-transporting ATPase subunit beta-3 isoform X1 [K01540]
ATP1B1 (142033826): sodium/potassium-transporting ATPase subunit beta-1 [K01540]
ATP1B2 (142037766): sodium/potassium-transporting ATPase subunit beta-2 isoform X1 [K01540]
ATP1B4 (142043284): protein ATP1B4 isoform X1 [K01540]
COX4I1 (142036580): cytochrome c oxidase subunit 4 [K02263]
COX5A (142039218): cytochrome c oxidase subunit 5a [K02264]
COX5B (142038351): cytochrome c oxidase subunit 5b [K02265]
COX6A2 (142026080): cytochrome c oxidase subunit 6a [K02266]
COX6A1 (142037380): cytochrome c oxidase subunit 6a [K02266]
COX6B1 (142026129): cytochrome c oxidase subunit 6b [K02267]
COX6C (142029211): cytochrome c oxidase subunit 6c [K02268]
COX7A1 (142026465): cytochrome c oxidase subunit 7a [K02270]
COX7A2L (142037961): cytochrome c oxidase subunit 7a [K02270]
COX7A2 (142039697): cytochrome c oxidase subunit 7a [K02270]
COX7B (142043244): cytochrome c oxidase subunit 7b [K02271]
COX7C (142026431): cytochrome c oxidase subunit 7c [K02272]
CACNA1C (142041933): voltage-dependent calcium channel L type alpha-1C [K04850]
CACNA1D (142042961): voltage-dependent calcium channel L type alpha-1D [K04851]
CACNA1F (142028401): voltage-dependent calcium channel L type alpha-1F [K04853]
CACNA1S (142043862): voltage-dependent calcium channel L type alpha-1S [K04857]
CACNA2D1 (142029757): voltage-dependent calcium channel alpha-2/delta-1 [K04858]
CACNA2D2 (142042609): voltage-dependent calcium channel alpha-2/delta-2 [K04859]
CACNA2D3 (142042524): voltage-dependent calcium channel alpha-2/delta-3 [K04860]
CACNA2D4 (142041900): voltage-dependent calcium channel alpha-2/delta-4 [K04861]
CACNG1 (142038670): voltage-dependent calcium channel gamma-1 [K04866]
CACNG3 (142045153): voltage-dependent calcium channel gamma-3 [K04868]
CACNG4 (142038669): voltage-dependent calcium channel gamma-4 [K04869]
CACNG5 (142038421): voltage-dependent calcium channel gamma-5 [K04870]
RYR2 (142038127): ryanodine receptor 2 [K04962]
SLC9A1 (142040163): solute carrier family 9 (sodium/hydrogen exchanger), member 1 [K05742]
SLC8A2 (142026580): solute carrier family 8 (sodium/calcium exchanger) [K05849]
SLC8A3 (142032194): solute carrier family 8 (sodium/calcium exchanger) [K05849]
SLC8A1 (142039874): solute carrier family 8 (sodium/calcium exchanger) [K05849]
ATP2A1 (142026050): P-type Ca2+ transporter type 2A [K05853; EC 7.2.2.10]
ATP2A3 (142032986): P-type Ca2+ transporter type 2A [K05853; EC 7.2.2.10]
ATP2A2 (142037204): P-type Ca2+ transporter type 2A [K05853; EC 7.2.2.10]
TNNC1 (142042648): troponin C, slow skeletal and cardiac muscles [K05865]
TPM3 (142037054): tropomyosin alpha-3 chain isoform X1 [K09290]
MYL2 (142036432): myosin regulatory light chain 2, ventricular/cardiac muscle isoform [K10351]
TPM1 (142039165): tropomyosin alpha-1 chain isoform X1 [K10373]
TPM2 (142027332): tropomyosin beta chain isoform X1 [K10374]
TPM4 (142035689): tropomyosin alpha-4 chain isoform X1 [K10375]
SLC9A6 (142043384): solute carrier family 9 (sodium/hydrogen exchanger), member 6/7 [K12041]
SLC9A7 (142044797): solute carrier family 9 (sodium/hydrogen exchanger), member 6/7 [K12041]
TNNT2 (142043653): troponin T, cardiac muscle isoform X1 [K12045]
ACTC1 (142032138): actin, alpha cardiac muscle 1 [K12314]
142040408: actin, alpha cardiac muscle [K12314]
MYL3 (142038301): myosin light chain 3 [K12749]
142035061: myosin light chain 4 [K12750]
142025810: myosin heavy chain 6/7 [K17751]
142025939: myosin heavy chain 6/7 [K17751]
142027972: myosin heavy chain 6/7 [K17751]
TRDN (142039857): triadin [K23449]
